Organism: Coffea canephora
Source: MapMan bin assignment (PLAZA 5.0)

Genes assigned to this bin (1):
- Cc06_g12780

MapMan bin: Vesicle trafficking > Golgi-ER retrograde trafficking > vesicle tethering > COG tethering complex > component COG3
Identifier: 22.2.3.1.3
Parent bin: Vesicle trafficking > Golgi-ER retrograde trafficking > vesicle tethering > COG tethering complex
